Organism: Verticiella sediminum. Proteins placed by automatic annotation (unreviewed entries).

Sub-pathway: glutaryl-CoA from L-lysine
Step 6 of 6: dihydrolipoyllysine-residue succinyltransferase (EC 2.3.1.61). Genes: odhB (FOZ76_22665, A0A556ACK6)
  N(6)-[(R)-dihydrolipoyl]-L-lysyl-[protein] + succinyl-CoA = N(6)-[(R)-S(8)-succinyldihydrolipoyl]-L-lysyl-[protein] + CoA [RHEA:15213]

Pathway: L-lysine degradation via saccharopine pathway (amino-acid degradation) in Verticiella sediminum.
